Enterocloster clostridioformis LM42

Carbohydrate-active enzymes of this genome, by CAZy family (locus or protein name [GenBank protein]).
Taxonomy ID: 1531
Lineage: cellular organisms; Bacteria; Bacillati; Bacillota; Clostridia; Lachnospirales; Lachnospiraceae; Enterocloster
Glycoside Hydrolases (GH) in 102 proteins; GlycosylTransferases (GT) in 37 proteins; Polysaccharide Lyases (PL) in 3 proteins; Carbohydrate Esterases (CE) in 7 proteins; Carbohydrate-Binding Modules (CBM) in 24 proteins

GH1 (7): QMP26_30710 [XBX04786.1]; QMP26_20365 [XBX10196.1]; QMP26_15215 [XBX09269.1]; QMP26_01340 [XBX06877.1]; QMP26_30895 (fragment) [XBX04820.1]; QMP26_24810 [XBX03747.1]; QMP26_11515 (fragment) [XBX08648.1]
GH2 (5): QMP26_10755 [XBX08515.1]; QMP26_11150 [XBX08587.1]; QMP26_07385 (UidA) [XBX07929.1]; QMP26_25810 (UidA) [XBX03932.1]; QMP26_18010 [XBX09773.1]
GH3 (7): QMP26_18855 [XBX09924.1]; QMP26_24425 [XBX10446.1]; QMP26_29055 [XBX04487.1]; QMP26_19195 [XBX09981.1]; QMP26_08120 [XBX08054.1]; QMP26_37370 [XBX05993.1]; QMP26_30990 [XBX04836.1]
GH4 (2): QMP26_18125 [XBX09792.1]; QMP26_01345 [XBX06878.1]
GH5 (6): QMP26_11565 (fragment) [XBX08657.1]; QMP26_27915 [XBX04299.1]; QMP26_18800 [XBX09913.1]; QMP26_18840 [XBX09921.1]; QMP26_19205 [XBX09983.1]; QMP26_11560 (fragment) [XBX10336.1]
GH13 (4): QMP26_27855 [XBX10482.1]; QMP26_01385 [XBX06885.1]; QMP26_10945 [XBX08547.1]; QMP26_03600 (TreC) [XBX10262.1]
GH16 (1): QMP26_15940 [XBX10380.1]
GH16+CBM4+CBM4+CBM4+CBM4 (1): QMP26_24415 [XBX03676.1]
GH18 (1): QMP26_38405 [XBX06178.1]
GH19 (1): QMP26_33995 [XBX05392.1]
GH23 (4): QMP26_23605 [XBX03534.1]; QMP26_05195 [XBX07562.1]; QMP26_39585 [XBX06401.1]; QMP26_26660 [XBX04082.1]
GH25 (1): QMP26_37580 [XBX06034.1]
GH25+CBM50 (1): QMP26_08580 (fragment) [XBX08136.1]
GH28 (3): QMP26_11700 [XBX08676.1]; QMP26_12285 [XBX08780.1]; QMP26_39145 [XBX06316.1]
GH31 (10): QMP26_19190 (YicI) [XBX10400.1]; QMP26_39460 [XBX06378.1]; QMP26_10935 (YicI) [XBX08545.1]; QMP26_11550 (YicI) [XBX08655.1]; QMP26_35980 (fragment) [XBX05751.1]; QMP26_35970 [XBX05749.1]; QMP26_22385 [XBX03307.1]; QMP26_18845 (YicI) [XBX09922.1]; QMP26_35985 (fragment) [XBX05752.1]; QMP26_06960 [XBX07858.1]
GH32 (2): QMP26_08405 [XBX08108.1]; QMP26_17025 [XBX09590.1]
GH33 (2): QMP26_00670 [XBX06764.1]; QMP26_08960 [XBX08195.1]
GH36 (4): QMP26_27860 [XBX04290.1]; QMP26_15085 [XBX09245.1]; QMP26_07755 (fragment) [XBX07992.1]; QMP26_07750 (fragment) [XBX07991.1]
GH38 (2): QMP26_18025 [XBX09775.1]; QMP26_00885 [XBX06804.1]
GH42 (4): QMP26_19240 [XBX09989.1]; QMP26_19265 [XBX09993.1]; QMP26_18835 [XBX09920.1]; QMP26_13030 [XBX08915.1]
GH43+CBM91 (4): QMP26_23345 [XBX03488.1]; QMP26_29075 [XBX04491.1]; QMP26_27910 [XBX04298.1]; QMP26_29065 [XBX04489.1]
GH73 (3): QMP26_10005 [XBX08384.1]; QMP26_23045 [XBX03430.1]; QMP26_41795 [XBX10670.1]
GH77 (3): QMP26_04655 (MalQ) [XBX07472.1]; QMP26_26450 (MalQ) [XBX04043.1]; QMP26_33440 (MalQ) [XBX05293.1]
GH78 (1): QMP26_25855 [XBX03940.1]
GH88 (2): QMP26_25820 [XBX10458.1]; QMP26_10810 [XBX08525.1]
GH94 (4): QMP26_24450 [XBX03682.1]; QMP26_24445 [XBX03681.1]; QMP26_15935 [XBX09399.1]; QMP26_19185 [XBX09980.1]
GH105 (5): QMP26_39170 [XBX06321.1]; QMP26_25755 [XBX03921.1]; QMP26_08390 [XBX08105.1]; QMP26_12290 [XBX08781.1]; QMP26_18045 [XBX09779.1]
GH112 (1): QMP26_39295 (GnpA) [XBX06345.1]
GH127 (1): QMP26_10940 [XBX08546.1]
GH130 (2): QMP26_15055 [XBX09240.1]; QMP26_15060 [XBX09241.1]
GH170 (1): QMP26_19980 [XBX10126.1]
GT2 (17): QMP26_37215 [XBX05963.1]; QMP26_36750 [XBX05879.1]; QMP26_32915 [XBX05195.1]; QMP26_26970 [XBX04140.1]; QMP26_26400 [XBX04035.1]; QMP26_03620 [XBX10263.1]; QMP26_03875 [XBX07331.1]; QMP26_12550 [XBX08826.1]; QMP26_26650 [XBX04080.1]; QMP26_03650 [XBX07290.1]; QMP26_37125 [XBX05945.1]; QMP26_03635 [XBX07287.1]; QMP26_03660 [XBX07292.1]; QMP26_03670 [XBX07294.1]; QMP26_36760 [XBX05881.1]; QMP26_37140 [XBX05948.1]; QMP26_15395 [XBX09299.1]
GT2+GT2 (1): QMP26_36755 [XBX05880.1]
GT2+GT4 (1): QMP26_03805 [XBX07317.1]
GT4 (2): QMP26_02195 [XBX07031.1]; QMP26_26395 [XBX10465.1]
GT5 (1): QMP26_12455 (GlgA) [XBX08809.1]
GT8 (1): QMP26_03645 [XBX07289.1]
GT10 (1): QMP26_37135 [XBX05947.1]
GT28 (1): QMP26_01990 [XBX06993.1]
GT32 (1): QMP26_27005 (fragment) [XBX04146.1]
GT35 (2): QMP26_25440 [XBX03862.1]; QMP26_04645 [XBX07470.1]
GT51 (3): QMP26_22015 [XBX03238.1]; QMP26_04695 [XBX07479.1]; QMP26_02125 [XBX07018.1]
GT119 (3): QMP26_20060 [XBX10140.1]; QMP26_23495 [XBX03516.1]; QMP26_08235 [XBX08077.1]
GTnc (2): QMP26_03830 [XBX07322.1]; QMP26_37170 [XBX05954.1]
PL12 (2): QMP26_10830 [XBX08528.1]; QMP26_25815 [XBX03933.1]
PL22 (1): QMP26_07725 [XBX07986.1]
CE4 (4): QMP26_37575 [XBX06033.1]; QMP26_38725 [XBX06238.1]; QMP26_21145 [XBX03083.1]; QMP26_08635 [XBX08147.1]
CE8 (1): QMP26_22245 [XBX03280.1]
CE9 (2): QMP26_14470 (NagA) [XBX09144.1]; QMP26_01305 (NagA) [XBX06870.1]
CBM22+CBM22+GH10+CBMnc+CBM9 (1): QMP26_29080 [XBX04492.1]
CBM34+GH13 (1): QMP26_01205 [XBX06853.1]
CBM48+GH13 (4): QMP26_01380 (GlgB) [XBX06884.1]; QMP26_38775 (GlgB) [XBX06248.1]; QMP26_38805 [XBX06252.1]; QMP26_17275 (GlgX) [XBX09636.1]
CBM50 (8): QMP26_27270 [XBX10475.1]; QMP26_40945 [XBX06641.1]; QMP26_09930 [XBX08370.1]; QMP26_17660 [XBX09708.1]; QMP26_03220 [XBX07215.1]; QMP26_10310 [XBX08444.1]; QMP26_37985 [XBX06106.1]; QMP26_31385 [XBX04908.1]
CBM50+CBM50 (1): QMP26_17735 [XBX09723.1]
CBM50+GH18 (1): QMP26_25720 [XBX03915.1]